EMBL GEMs Gramella portivictoriae DSM 23547: Transport
Organism: Gramella portivictoriae DSM 23547
46 reactions and 23 genes.
The model file names no subsystems; reactions are grouped by the subsystem or pathway that their identifiers have in BiGG, VMH, KEGG or MetaCyc, so a group may be only a fragment of its pathway.

1. Guanosine 3  phsophate transport inout via proton symport (3GMPt6)
   3'-GMP [extracellular space] + H+ [extracellular space] <=> H+ [cytosol] + 3'-GMP [cytosol]

2. L arabinitol transport via passive diffusion (ABTt_1)
   L Arabinitol [extracellular space] <=> L Arabinitol [cytosol]

3. Adenosine transport in via proton symport (ADNt2)
   Adenosine [extracellular space] + H+ [extracellular space] => Adenosine [cytosol] + H+ [cytosol]
   Genes: WP_026914263.1

4. L-arabinose transport via proton symport (ARBt2r)
   L-Arabinose [extracellular space] + H+ [extracellular space] <=> L-Arabinose [cytosol] + H+ [cytosol]
   Genes: WP_035695365.1

5. L aspartate reversible transport via proton symport (ASPt2r)
   L-Aspartate [extracellular space] + H+ [extracellular space] <=> L-Aspartate [cytosol] + H+ [cytosol]
   Genes: WP_026916228.1

6. Cadmium transport out via ABC system (CD2abc1), EC 3.6.3.46
   ATP [cytosol] + Cadmium [cytosol] + H2O [cytosol] => ADP [cytosol] + H+ [cytosol] + Phosphate [cytosol] + Cadmium [extracellular space]
   Genes: WP_026914242.1 or WP_026914592.1

7. Cadminum transport out via antiport (CD2t4)
   Cadmium [cytosol] + H+ [extracellular space] + Potassium [extracellular space] => H+ [cytosol] + Potassium [cytosol] + Cadmium [extracellular space]
   Genes: WP_026914589.1

8. Citrate transport in via Ni complex (CITt12)
   Citrate [extracellular space] + H+ [extracellular space] + Nickel [extracellular space] => Citrate [cytosol] + H+ [cytosol] + Nickel [cytosol]

9. Cobalt (Co+2) transport via diffusion (extracellular to cytoplasm) (COBALTt5)
   Co2+ [cytosol] <=> Co2+ [extracellular space]
   Genes: WP_026916280.1

10. Copper export via ATPase (Cut1), EC 3.6.3.4
   ATP [cytosol] + Cu2+ [cytosol] + H2O [cytosol] => ADP [cytosol] + H+ [cytosol] + Phosphate [cytosol] + Cu2+ [extracellular space]
   Genes: WP_026914524.1

11. Cytidine transport in via proton symport (CYTDt2)
   Cytidine [extracellular space] + H+ [extracellular space] => Cytidine [cytosol] + H+ [cytosol]
   Genes: WP_026914263.1

12. Diacetyl transport out via proton antiport (DACTt3)
   H+ [extracellular space] + Diacetyl [cytosol] => H+ [cytosol] + Diacetyl [extracellular space]

13. D-alanine transport via proton symport (DALAt2r)
   D-Alanine [extracellular space] + H+ [extracellular space] <=> D-Alanine [cytosol] + H+ [cytosol]
   Genes: WP_026915422.1

14. Dodecanoate transport via proton symport (DDCAt2pp)
   Dodecanoate (n-C12:0) [periplasm] + H+ [periplasm] => Dodecanoate (n-C12:0) [cytosol] + H+ [cytosol]

15. D-serine transport via proton symport (DSERt2)
   H+ [extracellular space] + D-Serine [extracellular space] <=> H+ [cytosol] + D-Serine [cytosol]
   Genes: WP_026915422.1

16. Iron (II) transport via ABC system (FE2abc)
   ATP [cytosol] + H2O [cytosol] + Fe2+ [extracellular space] => ADP [cytosol] + Fe2+ [cytosol] + H+ [cytosol] + Phosphate [cytosol]
   Genes: WP_026914793.1

17. D-fructose transport in via proton symport (periplasm) (FRUt3)
   D-Fructose [periplasm] + H+ [periplasm] => D-Fructose [cytosol] + H+ [cytosol]
   Genes: WP_026914017.1

18. D galactose transport in via proton symport (GALt2)
   D-Galactose [extracellular space] + H+ [extracellular space] => D-Galactose [cytosol] + H+ [cytosol]
   Genes: WP_026915063.1 or WP_035695365.1

19. Galactitol transport via PEP:Pyr PTS (GALTpts)
   Phosphoenolpyruvate [cytosol] + Galactitol [extracellular space] => Galactitol 1-phosphate [cytosol] + Pyruvate [cytosol]

20. D-galacturonate transport via proton symport, reversible (GALURt2r)
   D-Galacturonate [extracellular space] + H+ [extracellular space] <=> D-Galacturonate [cytosol] + H+ [cytosol]
   Genes: WP_026913740.1

21. D-glucuronate transport via proton symport, reversible (GLCURt2r)
   D-Glucuronate [extracellular space] + H+ [extracellular space] <=> D-Glucuronate [cytosol] + H+ [cytosol]
   Genes: WP_026913740.1

22. Glucan transport via ATP transporter (GLUCAN2abc)
   ATP [cytosol] + H2O [cytosol] + Beta-1,3/1,4-glucan (Barley, n=6, Glc beta1->3,4 Glc) [extracellular space] => ADP [cytosol] + H+ [cytosol] + Phosphate [cytosol] + Beta-1,3/1,4-glucan (Barley, n=6, Glc beta1->3,4 Glc) [cytosol]

23. Glucan transport via ATP transporter (GLUCANabc)
   ATP [cytosol] + H2O [cytosol] + Beta-1,3/1,4-glucan (Barley, n=4, Glc beta1->3,4 Glc) [extracellular space] => ADP [cytosol] + H+ [cytosol] + Phosphate [cytosol] + Beta-1,3/1,4-glucan (Barley, n=4, Glc beta1->3,4 Glc) [cytosol]

24. L glutamate transport via proton symport  reversible (GLUt2r)
   L-Glutamate [extracellular space] + H+ [extracellular space] <=> L-Glutamate [cytosol] + H+ [cytosol]
   Genes: WP_026916228.1

25. Na+/glutamate symport (GLUt4)
   L-Glutamate [extracellular space] + Sodium [extracellular space] => L-Glutamate [cytosol] + Sodium [cytosol]
   Genes: WP_026916228.1

26. Glycine betaine transport via proton symport, reversible (GLYBt2r)
   Glycine betaine [extracellular space] + H+ [extracellular space] <=> Glycine betaine [cytosol] + H+ [cytosol]
   Genes: WP_026915334.1

27. Hexadecanoate transport via proton symport (HDCAt2pp)
   H+ [periplasm] + Hexadecanoate (n-C16:0) [periplasm] => H+ [cytosol] + Hexadecanoate (n-C16:0) [cytosol]
   Genes: WP_026914999.1

28. Inositol transport in via proton symport (INSTt2)
   H+ [extracellular space] + Myo-Inositol [extracellular space] <=> H+ [cytosol] + Myo-Inositol [cytosol]

29. Potassium transport via uniport (facilitated diffusion) (Kt1)
   Potassium [extracellular space] => Potassium [cytosol]
   Genes: WP_026914885.1

30. L lysine transport out via proton antiport reversible (LYSt3r)
   L-Lysine [cytosol] + H+ [extracellular space] => H+ [cytosol] + L-Lysine [extracellular space]
   Genes: WP_026915366.1

31. Malate HNa lactate antiporter (MALt10)
   L-Lactate [cytosol] + Sodium [cytosol] + 2 H+ [extracellular space] + L-Malate [extracellular space] => 2 H+ [cytosol] + L-Malate [cytosol] + L-Lactate [extracellular space] + Sodium [extracellular space]
   Genes: WP_026915591.1

32. MALTHPabc
   ATP [cytosol] + H2O [cytosol] + Maltoheptaose [extracellular space] => ADP [cytosol] + H+ [cytosol] + Maltoheptaose [cytosol] + Phosphate [cytosol]

33. Magnesium transport in/out via permease (no H+) (MGt5)
   Magnesium [extracellular space] => Magnesium [cytosol]
   Genes: WP_026913906.1 or WP_026916280.1

34. Manganese transport in via proton symport (MNt2)
   H+ [extracellular space] + Mn2+ [extracellular space] => H+ [cytosol] + Mn2+ [cytosol]
   Genes: WP_026915626.1

35. Ammonia ireversible transport (periplasm) (NH4tpp_1)
   H+ [periplasm] + Ammonium [periplasm] => H+ [cytosol] + Ammonium [cytosol]
   Genes: WP_026914420.1

36. O-antigen unit (O5) translocase (OAO5t3pp)
   H+ [periplasm] + Undecaprenyl diphosphate galactose-rhamnose-mannose-abequose-acetyl [cytosol] => H+ [cytosol] + Undecaprenyl diphosphate galactose-rhamnose-mannose-abequose-acetyl [periplasm]

37. O-antigen unit (O5) translocase (OAO5t3ex)
   Undecaprenyl diphosphate galactose-rhamnose-mannose-abequose-acetyl [periplasm] => Undecaprenyl diphosphate galactose-rhamnose-mannose-abequose-acetyl [extracellular space]

38. Octadecenoate transport via proton symport (OCDCEAt2pp)
   H+ [periplasm] + Octadecenoate (n-C18:1) [periplasm] => H+ [cytosol] + Octadecenoate (n-C18:1) [cytosol]

39. Raffinose transport in via proton symport (RAFFINt2)
   H+ [extracellular space] + Raffinose [extracellular space] => H+ [cytosol] + Raffinose [cytosol]

40. D ribose transport out via ABC system (RIBabc1)
   ATP [cytosol] + H2O [cytosol] + D-Ribose [cytosol] => ADP [cytosol] + H+ [cytosol] + Phosphate [cytosol] + D-Ribose [extracellular space]

41. Sulfate transport in via proton symport (SO4t2)
   H+ [extracellular space] + Sulfate [extracellular space] => H+ [cytosol] + Sulfate [cytosol]
   Genes: WP_026913807.1 or WP_026914564.1

42. Sulfur diffusion (St)
   Sulfur [extracellular space] <=> Sulfur [cytosol]
   Genes: none (spontaneous)

43. Thymidine transport in via proton symport (THMDt2)
   H+ [extracellular space] + Thymidine [extracellular space] => H+ [cytosol] + Thymidine [cytosol]
   Genes: WP_026914263.1

44. Tetradecanoate transport via proton symport (TTDCAt2pp)
   H+ [periplasm] + Tetradecanoate (n-C14:0) [periplasm] => H+ [cytosol] + Tetradecanoate (n-C14:0) [cytosol]

45. D-xylose transport in via proton symport (XYLt2)
   H+ [extracellular space] + D-Xylose [extracellular space] => H+ [cytosol] + D-Xylose [cytosol]
   Genes: WP_026914017.1 or WP_035695365.1

46. Zinc transport out via antiport (ZN2t4)
   Zinc [cytosol] + H+ [extracellular space] + Potassium [extracellular space] => H+ [cytosol] + Potassium [cytosol] + Zinc [extracellular space]
   Genes: WP_026914589.1